S-adenosyl-L-methionine biosynthesis in Moesziomyces antarcticus

Class: Amino-acid biosynthesis. Proteins placed by automatic annotation (unreviewed entries).

Sub-pathway: S-adenosyl-L-methionine from L-methionine
Step 1 of 1: methionine adenosyltransferase (EC 2.5.1.6). Genes: PAN0_020c5925 (A0A081CM00)
  L-methionine + ATP + H2O = S-adenosyl-L-methionine + phosphate + diphosphate [RHEA:21080]

Not placed at a step:
Other members. Genes: PSANT_06762 (A0A5C3FZ72)
